Vitamins and Cofactor Biosynthesis in Rubidibacter lacunae KORDI 51 2
Subsystem of EMBL GEMs Rubidibacter lacunae KORDI 51 2, a genome-scale metabolic model of Rubidibacter lacunae KORDI 51 2. It holds 6 reactions and 4 genes.
The model file names no subsystems; reactions are grouped by the subsystem or pathway that their identifiers have in BiGG, VMH, KEGG or MetaCyc, so a group may be only a fragment of its pathway.

reaction | equation | compartment | EC | gene rule | PMID
Oxygen Independent coproporphyrinogen-III oxidase | 2 S-Adenosyl-L-methionine + Coproporphyrinogen III + 2 NADPH + 2 Ferredoxin (oxidized form 4:2) → 2 CO2 + 2 5'-Deoxyadenosine + 2 H+ + 2 L-Methionine + 2 NADP+ + Protoporphyrinogen IX + 2 Ferredoxin (reduced form 4:2) | cytosol | - | WP_022608988.1 | -
Hydroxymethylpyrimidine kinase (CTP) | 4-Amino-5-hydroxymethyl-2-methylpyrimidine + CTP → 4-Amino-2-methyl-5-phosphomethylpyrimidine + CDP + H+ | cytosol | - | WP_022604247.1 | -
Hydroxymethylpyrimidine kinase (UTP) | 4-Amino-5-hydroxymethyl-2-methylpyrimidine + UTP → 4-Amino-2-methyl-5-phosphomethylpyrimidine + H+ + UDP | cytosol | - | WP_022604247.1 | -
Hydroxymethylpyrimidine kinase (GTP) | 4-Amino-5-hydroxymethyl-2-methylpyrimidine + GTP → 4-Amino-2-methyl-5-phosphomethylpyrimidine + GDP + H+ | cytosol | - | WP_022604247.1 | -
5,10-methylenetetrahydrofolate reductase (FADH2) | FADH2 + H+ + 5,10-Methylenetetrahydrofolate → 5-Methyltetrahydrofolate + FAD | cytosol | 1.7.99.5 | WP_022604401.1 | -
Phosphopantothenate-cysteine ligase | D-4'-Phosphopantothenate + CTP + L-Cysteine → N-((R)-4-Phosphopantothenoyl)-L-cysteine + CDP + H+ + Phosphate | cytosol | 6.3.2.5 | WP_040656549.1 | -

Genes: WP_022608988.1, WP_022604247.1, WP_022604401.1, WP_040656549.1